Gut microbiome atlas model msp_1185: D-Glutamine and D-glutamate metabolism
Organism: unclassified Clostridiales 2 (metagenomic species pangenome msp_1185)
4 reactions.
The model file names no subsystems; reactions are grouped by the subsystem or pathway that their identifiers have in BiGG, VMH, KEGG or MetaCyc, so a group may be only a fragment of its pathway.

reaction | equation | compartment | EC | gene rule | PMID
rxn00193: L-Glutamate racemase | L-Glutamate <=> D-Glutamate | cytosol | 5.1.1.3 | - | -
rxn02008: UDP-N-acetylmuramoyl-L-alanine:D-glutamate ligase(ADP-forming) | ATP + D-Glutamate + UDP-N-acetylmuramoyl-L-alanine => ADP + Phosphate + H+ + UDP-N-acetylmuramoyl-L-alanyl-D-glutamate | cytosol | 6.3.2.9 | - | -
rxn01153: D-Glutamine amidohydrolase | H2O + D-Glutamine => NH3 + D-Glutamate | cytosol | 3.5.1.2, 3.5.1.35, 3.5.1.38 | - | -
rxn02286: UDP-N-acetylmuramate:L-alanine ligase (ADP-forming) | ATP + L-Alanine + UDP-MurNAc => ADP + Phosphate + H+ + UDP-N-acetylmuramoyl-L-alanine | cytosol | 6.3.2.8 | - | -